# Carbohydrate metabolism > mannose metabolism > aldose 6-phosphate reductase

Organism: Durio zibethinus
Source: MapMan bin assignment (PLAZA 5.0)

Genes assigned to this bin (1):
- Duzib052G0722

Identifier: 3.6.3
Parent bin: Carbohydrate metabolism > mannose metabolism
